iYL619_PCP (YeastsModels): Inositol phosphate metabolism
Organism: Yarrowia lipolytica CLIB122
10 reactions and 9 genes.

1. 1D-myo-Inositol 4-phosphate phosphohydrolase
   1D-myo-Inositol 4-phosphate + H2O => myo-Inositol + Phosphate  (cytoplasm)
   Genes: YALI0D04378g

2. 1-Phosphatidyl-D-myo-inositol inositolphosphohydrolase
   phosphatidyl-1D-myo-inositol, yeast-specific + 100 H2O => 100 1D-myo-Inositol 1-phosphate + 1,2-Diacylglycerol, yeast-specific + 100 H+  (cytoplasm)
   Genes: YALI0D10813g

3. 1D-myo-Inositol 1-phosphate phosphohydrolase
   1D-myo-Inositol 1-phosphate + H2O => myo-Inositol + Phosphate  (cytoplasm)
   Genes: YALI0D04378g

4. phosphatidylinositol 4-kinase, yeast-specific
   ATP + 0.01 phosphatidyl-1D-myo-inositol, yeast-specific => ADP + H+ + 0.01 phosphatidyl-1D-myo-4-inositol, yeast specific  (cytoplasm)
   Genes: YALI0B02376g or YALI0E28153g

5. phosphatidylinositol-4-phosphate 5-kinase, yeast-specfic
   ATP + 0.01 phosphatidyl-1D-myo-4-inositol, yeast specific => ADP + H+ + 0.01 1-Phosphatidyl-D-myo-inositol 4,5-bisphosphate, yeast-specific  (cytoplasm)
   Genes: YALI0F23573g

6. 1-phosphatidylinositol-4,5-bisphosphate phosphodiesterase, yeast-specific
   H2O + 0.01 1-Phosphatidyl-D-myo-inositol 4,5-bisphosphate, yeast-specific => 0.01 1,2-Diacylglycerol, yeast-specific + H+ + 1D-myo-Inositol 1,4,5-trisphosphate  (cytoplasm)
   Genes: YALI0C04180g

7. 1-phosphatidylinositol 3-kinase, yeast-specific
   ATP + 0.01 phosphatidyl-1D-myo-inositol, yeast-specific => ADP + H+ + 0.01 phosphatidyl-1D-myo-3-inositol, yeast-specific  (cytoplasm)
   Genes: YALI0F09559g

8. ATP:1-phosphatidyl-1D-myo-inositol-3-phosphate 5-phosphotransferase
   ATP + 0.01 phosphatidyl-1D-myo-3-inositol, yeast-specific => ADP + 0.01 1-Phosphatidyl-D-myo-inositol 3,5-bisphosphate, yeast-specific + H+  (cytoplasm)
   Genes: YALI0E29161g

9. 1D-myo-inositol-3-phosphate lyase (isomerizing)
   D-Glucose 6-phosphate => 1D-myo-Inositol 3-phosphate  (cytoplasm)
   Genes: YALI0B04312g

10. 1D-myo-Inositol 3-phosphate phosphohydrolase
   1D-myo-Inositol 3-phosphate + H2O => myo-Inositol + Phosphate  (cytoplasm)
   Genes: YALI0D04378g